CTP biosynthesis via de novo pathway in Streptococcus gwangjuensis

Class: Pyrimidine metabolism. Proteins placed by automatic annotation (unreviewed entries).

Sub-pathway: UDP from UMP (UMPK route)
Step 1 of 1: UMP kinase (EC 2.7.4.22). Genes: pyrH (D7D53_03135, A0A387B3F4)
  UMP + ATP = UDP + ADP [RHEA:24400]

Sub-pathway: CTP from UDP
Step 2 of 2: CTP synthase (glutamine hydrolyzing) (EC 6.3.4.2). Genes: pyrG (D7D53_06860, A0A387B4P2)
  UTP + L-glutamine + ATP + H2O = CTP + L-glutamate + ADP + phosphate + 2 H(+) [RHEA:26426]
  UTP + NH4(+) + ATP = CTP + ADP + phosphate + 2 H(+) [RHEA:16597]
  L-glutamine + H2O = L-glutamate + NH4(+) [RHEA:15889]
